Carbohydrate-active enzymes of one genome, by CAZy family (locus or protein name [GenBank protein]).
Glycoside Hydrolases (GH) in 36 proteins; GlycosylTransferases (GT) in 59 proteins; Carbohydrate Esterases (CE) in 4 proteins; Auxiliary Activitys (AA) in 4 proteins; Carbohydrate-Binding Modules (CBM) in 11 proteins

GH2
  BG99_1049 [AJX43934.1]
GH3
  BG99_4938 (fragment) [AJX46391.1]
  BG99_2118 (fragment) [AJX42184.1]
  BG99_3148 [AJX42688.1]
  BG99_4939 [AJX45811.1]
GH8
  BG99_5018 [AJX46421.1]
GH13
  BG99_2066 (TreS) [AJX45266.1]
  BG99_2064 (GlgB) (fragment) [AJX42783.1]
  BG99_2060 (TreY) [AJX43974.1]
GH15
  BG99_1793 [AJX42292.1]
GH18+CBM5+CBM5
  BG99_2368 [AJX42979.1]
GH20
  BG99_435 [AJX44369.1]
GH23
  BG99_5078 [AJX45974.1]
  BG99_1518 [AJX44379.1]
  BG99_962 [AJX44279.1]
GH23+CBM50+CBM50
  BG99_2008 [AJX42159.1]
GH32
  BG99_4115 [AJX45695.1]
GH37
  BG99_3751 [AJX46376.1]
GH39
  BG99_4550 [AJX46696.1]
  BG99_2418 [AJX43115.1]
GH68
  BG99_4114 (LsdA) [AJX46316.1]
GH73
  BG99_945 (FlgJ) [AJX42724.1]
GH77
  BG99_2061 (MalQ) [AJX42376.1]
GH79
  BG99_2071 [AJX44635.1]
GH87
  BG99_1903 [AJX44418.1]
GH92
  BG99_4305 [AJX47179.1]
GH102
  BG99_4045 [AJX46533.1]
GH103
  BG99_1701 (MltB) [AJX42915.1]
GH176
  BG99_3780 [AJX45533.1]
GHnc
  BG99_759 [AJX44196.1]
  BG99_362 (RlpA) [AJX42244.1]
  BG99_2640 [AJX44238.1]
GHnc+GH13
  BG99_2067 [AJX44198.1]
GT1
  BG99_3662 (fragment) [AJX45767.1]
  BG99_4121 [AJX47100.1]
GT2
  BG99_1673 [AJX44820.1]
  BG99_1477 [AJX43106.1]
  BG99_2818 [AJX43175.1]
  BG99_4118 [AJX45720.1]
  BG99_1811 [AJX44874.1]
  BG99_3694 [AJX45735.1]
  BG99_1674 [AJX44354.1]
  BG99_2606 [AJX43530.1]
  BG99_1676 (fragment) [AJX43926.1]
  BG99_4352 [AJX46526.1]
  BG99_4358 [AJX46405.1]
  BG99_4334 [AJX47150.1]
  BG99_5023 (BcsA) [AJX47033.1]
GT2+GT2
  BG99_1675 [AJX44543.1]
GT4
  BG99_1056 [AJX44504.1]
  BG99_2631 [AJX42667.1]
  BG99_4355 (fragment) [AJX45538.1]
  BG99_4348 [AJX46995.1]
  BG99_1809 [AJX44142.1]
  BG99_1806 [AJX44737.1]
  BG99_1371 (fragment) [AJX42386.1]
  BG99_1053 [AJX43225.1]
  BG99_1476 [AJX45171.1]
  BG99_3129 [AJX42370.1]
  BG99_1377 (fragment) [AJX45117.1]
  BG99_321 [AJX44780.1]
  BG99_1860 [AJX43885.1]
  BG99_1040 [AJX43000.1]
GT4+GT4
  BG99_4906 [AJX45916.1]
GT9
  BG99_1807 [AJX44587.1]
  BG99_4360 [AJX46129.1]
  BG99_1558 (WaaC) [AJX43221.1]
  BG99_1810 [AJX43749.1]
  BG99_4357 [AJX46370.1]
  BG99_1480 (WaaC) [AJX43672.1]
  BG99_1249 (WaaF) [AJX42140.1]
GT19
  BG99_2744 (LpxB) [AJX43816.1]
GT20
  BG99_3131 (OtsA) [AJX43609.1]
  BG99_2955 (OtsA) [AJX44417.1]
GT21
  BG99_930 [AJX44132.1]
  BG99_3118 [AJX43654.1]
GT28
  BG99_241 (MurG) [AJX44530.1]
GT30
  BG99_1482 [AJX44538.1]
GT41
  BG99_331 [AJX44753.1]
GT51
  BG99_182 (MtgA) [AJX43519.1]
  BG99_630 [AJX42950.1]
  BG99_3914 (PbpC) [AJX46702.1]
  BG99_4412 [AJX45621.1]
  BG99_2703 [AJX43747.1]
  BG99_4215 [AJX45425.1]
GT83
  BG99_2603 [AJX43291.1]
GT104
  BG99_3145 [AJX42464.1]
GT107+GT107
  BG99_1370 (fragment) [AJX45185.1]
GT112
  BG99_3848 [AJX46731.1]
GT119
  BG99_242 (FtsW) [AJX44416.1]
  BG99_1171 (MrdB) [AJX44276.1]
GT121
  BG99_1808 [AJX43196.1]
CE4
  BG99_2713 [AJX42787.1]
CE9
  BG99_439 (NagA) [AJX43156.1]
CE11
  BG99_1392 [AJX44625.1]
  BG99_234 (LpxC) [AJX43188.1]
AA10
  BG99_4166 [AJX46655.1]
  BG99_349 [AJX44746.1]
CBM13+CBM13+AA5
  BG99_2085 (fragment) [AJX42992.1]
  BG99_4947 [AJX46705.1]
CBM48
  BG99_2065 [AJX44036.1]
CBM48+GH13
  BG99_2062 (TreZ) [AJX43541.1]
  BG99_2063 (GlgX) [AJX44936.1]
CBM50
  BG99_3368 [AJX46072.1]
  BG99_2048 [AJX44169.1]
  BG99_4840 [AJX46816.1]
  BG99_2574 [AJX43011.1]

The entry described above is Burkholderia mallei 11.